MapMan bin: Protein translocation > peroxisome > PEX19 insertion system > PEX3-recruiting component PEX16
Species: Triticum aestivum
Database: MapMan bin assignment (PLAZA 5.0)
Identifier: 23.4.2.3
Parent bin: Protein translocation > peroxisome > PEX19 insertion system

Genes assigned to this bin (3):
- LOC123131948 (peroxisome biogenesis protein 16)
- LOC123135962 (peroxisome biogenesis protein 16)
- LOC123143467 (peroxisome biogenesis protein 16)
